# Streptomycin biosynthesis - Pyrodictium abyssi
KEGG pathway pabi00521
Organism: Pyrodictium abyssi (Prokaryotes > Archaea > Thermoproteota > Pyrodictium)
The steps and any description are KEGG's general ones. This genome's genes are matched to them by orthology.
Class: Metabolism > Biosynthesis of other secondary metabolites

Streptomycin is an aminocyclitol-aminoglycoside antibiotic produced by Streptomyces griseus. Streptomycin consists of aminocyclitol (streptidine), 6-deoxyhexose (streptose), and N-methyl-L-glucosamine moieties, which are formed by independent biosynthetic pathways. All of the moieties are derived from D-glucose. The streptidine moiety is synthesized via myo-inositol, which is then oxidized at C-1 and transaminated to give scyllo-inosamine. After phosphorylation, the compound is transamidinated by arginine. The same procedure is repeated at the C-3 position. The streptose moiety is made from D-glucose via a dTDP-glucose pathway. The exact biosynthetic route for the N-methyl-L-glucosamine moiety is unknown, though the biosynthetic gene cluster have been proposed.

## Reactions
  D-Glucose 1-phosphate => dTDP-glucose. dTTP + D-Glucose 1-phosphate <=> Diphosphate + dTDP-glucose (R02328, EC 2.7.7.24). Catalysed by glucose-1-phosphate thymidylyltransferase: PABY_16930; UDP-N-acetylglucosamine diphosphorylase / glucose-1-phosphate thymidylyltransferase / UDP-N-acetylgalactosamine diphosphorylase / glucosamine-1-phosphate N-acetyltransferase / galactosamine-1-phosphate N-acetyltransferase: spn (PABY_18660).
  D-Glucose 1-phosphate <=> D-Glucose 6-phosphate (R08639, EC 5.4.2.2). Catalysed by phosphomannomutase / phosphoglucomutase: glmM (PABY_07830).
  D-Glucose 6-phosphate <=> 1D-myo-Inositol 3-phosphate (R07324, EC 5.5.1.4). Catalysed by myo-inositol-1-phosphate synthase: PABY_18190.
  1D-myo-Inositol 3-phosphate => myo-Inositol. 1D-myo-Inositol 3-phosphate + H2O <=> myo-Inositol + Orthophosphate (R01187, EC 3.1.3.25). Catalysed by myo-inositol-1(or 4)-monophosphatase: PABY_11840.

## Compounds on the reference map, across all species
D-Glucose; D-Glucose 6-phosphate; D-Glucose 1-phosphate; myo-Inositol; Streptomycin; dTDP-4-dehydro-beta-L-rhamnose; 2,4,6/3,5-Pentahydroxycyclohexanone; dTDP-glucose; Streptidine 6-phosphate; Streptomycin 6-phosphate; 1-Amino-1-deoxy-scyllo-inositol; Dihydrostreptomycin 6-phosphate; 1-Amino-1-deoxy-scyllo-inositol 4-phosphate; 1-Guanidino-1-deoxy-scyllo-inositol 4-phosphate; 1D-1-Guanidino-3-amino-1,3-dideoxy-scyllo-inositol; dTDP-L-rhamnose; dTDP-L-dihydrostreptose; 1D-myo-Inositol 3-phosphate; 1-Guanidino-1-deoxy-scyllo-inositol; 1D-1-Guanidino-1-deoxy-3-dehydro-scyllo-inositol; O-(1->4)-alpha-L-Dihydrostreptosyl-streptidine 6-phosphate; NDP-N-methyl-L-glucosamine; N1-Amidinostreptamine 6-phosphate; dTDP-4-oxo-6-deoxy-D-glucose
